# Cysteine Biosynthesis (SMP0390621)

Organism: Parabacteroides goldsteinii dnLKV18
Category: Metabolite Pathway / Metabolic
Propagated by homology from SMP0000821

## Reactions among these elements
1. DL-O-Phosphoserine + Water => Phosphate + L-Serine; catalysed by phosphoserine phosphatase
2. O-Acetylserine + Hydrogen sulfide => Hydrogen Ion + Acetic acid + L-Cysteine; catalysed by cysteine synthase
3. O-Acetylserine => Hydrogen Ion + Acetic acid + L-Cysteine; catalysed by cysteine synthase
4. Adenosine triphosphate + Adenosine phosphosulfate => Adenosine diphosphate + Phosphoadenosine phosphosulfate; catalysed by Adenylyl-sulfate kinase

## Compounds and other labels in the diagram
3-Phosphoglyceric acid; Acetic acid; Acetyl-CoA; Adenosine 3',5'-diphosphate; Adenosine diphosphate; Adenosine phosphosulfate; Adenosine triphosphate; Coenzyme A; Cysteine-S-sulfate; DL-O-Phosphoserine; Hydrogen Ion; Hydrogen sulfide; L-Cysteine; L-Glutamic acid; L-Serine; NAD; NADH; NADP; NADPH; O-Acetylserine; oxidized thioredoxin ; Oxoglutaric acid; Phosphate; Phosphoadenosine phosphosulfate; Phosphohydroxypyruvic acid; Protein; Pyridoxal 5'-phosphate; Pyrophosphate; reduced thioredoxin; Sulfate; Sulfite; Thiosulfate; Water

## Summary
The pathway of cysteine biosynthesis is a two-step conversion starting from L-serine and yielding L-cysteine. L-serine biosynthesis is shown for context. L-cysteine can also be synthesized from sulfate derivatives. The process through L-serine involves a serine acetyltransferase that produces a O-acetylserine which reacts together with hydrogen sulfide through a cysteine synthase complex in order to produce L-cysteine and acetic acid. Hydrogen sulfide is produced from a sulfate. Sulfate reacts with sulfate adenylyltransferase to produce adenosine phosphosulfate. This compound in turn is phosphorylated through a adenylyl-sulfate kinase into a phosphoadenosine phosphosulfate which in turn reacts with a phosphoadenosine phosphosulfate reductase to produce a sulfite. The sulfite reacts with a sulfite reductase to produce the hydrogen sulfide. This pathway shows the second step of cysteine biosynthesis (at genetic level). Both cysteine synthase isozymes undergo the positive control by the cysteine-responsive transcription factor CysB. Only cysteine synthase A (CysK) forms a complex with serine acetyltransferase and it is the only cysteine synthase that is required for cell viability with cysteine-free medium. Cysteine synthases may also work as the sulfur scavenging systemfor sulfur starvation by taking sulfur off of L-cysteine.